Phosphotransferase system (PTS) - Chromobacterium subtsugae
KEGG pathway csut02060
Organism: Chromobacterium subtsugae (Prokaryotes > Bacteria > Betaproteobacteria > Chromobacterium)
Derived from the reference map by orthology, which does not show that the pathway is active here.
Only part of this genome's gene assignments is listed here.
Class: Environmental Information Processing > Membrane transport

[Interactions and regulation (reference wiring, genes placed by orthology)]
- ptsP activates ptsP by phosphorylation.
- D-Glucose is linked to ptsG (relation type not given).
- ptsG is linked to D-Glucose 6-phosphate (relation type not given).
- pfkB is linked to beta-D-Fructose 1,6-bisphosphate (relation type not given).
- N-Acetyl-D-glucosamine is linked to nagE (relation type not given).
- nagE is linked to N-Acetyl-D-glucosamine 6-phosphate (relation type not given).
- alpha,alpha-Trehalose is linked to treP (relation type not given).
- treP is linked to alpha,alpha'-Trehalose 6-phosphate (relation type not given).

[Genes]
- pfkB (U6115_09155): 1-phosphofructokinase [K00882; EC 2.7.1.56]
- ptsG (U6115_19815): glucose PTS system EIICB or EIICBA component [K02779; EC 2.7.1.199]
- nagE (U6115_02720): N-acetylglucosamine PTS system EIICBA or EIICB component [K02804; EC 2.7.1.193]
- treP (U6115_07930): trehalose PTS system EIIBC or EIIBCA component [K02819; EC 2.7.1.201]
- ptsP (U6115_03860): phosphoenolpyruvate-protein phosphotransferase (PTS system enzyme I) [K08483; EC 2.7.3.9]
- ptsP (U6115_02715): multiphosphoryl transfer protein [K23993; EC 2.7.3.9, 2.7.1.202]
- ptsP (U6115_09160): multiphosphoryl transfer protein [K23993; EC 2.7.3.9, 2.7.1.202]
- ptsP (U6115_19810): multiphosphoryl transfer protein [K23993; EC 2.7.3.9, 2.7.1.202]
